Dimethylallyl diphosphate biosynthesis in Sphingobacterium wenxiniae

Class: Isoprenoid biosynthesis. Proteins placed by automatic annotation (unreviewed entries).

Other members. Genes: SAMN05660206_11151 (A0A1I6V3V0)
